Carbohydrate metabolism > nucleotide sugar biosynthesis > UDP-D-xylose biosynthesis > UDP-D-glucuronic acid decarboxylase
Helianthus annuus, MapMan bin assignment (PLAZA 5.0)

Identifier: 3.13.5.1
Parent bin: Carbohydrate metabolism > nucleotide sugar biosynthesis > UDP-D-xylose biosynthesis

Genes assigned to this bin (10):
HanXRQChr12g0382701 HanXRQChr11g0349471 HanXRQChr14g0453831 HanXRQChr17g0538771 HanXRQChr02g0044511 HanXRQChr08g0220511 HanXRQChr05g0132651 HanXRQChr14g0453851 HanXRQChr13g0399181 HanXRQChr06g0163791
